Methylglyoxal degradation in Cellvibrio mixtus

Class: Secondary metabolite metabolism. Proteins placed by automatic annotation (unreviewed entries).

Sub-pathway: (R)-lactate from methylglyoxal
Step 1 of 2: lactoylglutathione lyase (EC 4.4.1.5). Genes: CBP51_03845 (A0A266Q8G3)
  (R)-S-lactoylglutathione = methylglyoxal + glutathione [RHEA:19069]
Step 2 of 2: hydroxyacylglutathione hydrolase (EC 3.1.2.6). Genes: gloB (CBP51_00395, A0A266Q6Q0)
  an S-(2-hydroxyacyl)glutathione + H2O = a 2-hydroxy carboxylate + glutathione + H(+) [RHEA:21864]
